# Phototransduction - fly - Hippocampus comes (tiger tail seahorse)
KEGG pathway hcq04745
Organism: Hippocampus comes (tiger tail seahorse) (Eukaryotes > Animals > Fishes > other Teleostei)
Genes are placed on KEGG's reference pathway by orthology. The organism may not use every step.
Class: Organismal Systems > Sensory system

Phototransduction is the process that converts the signal of light (photons) into a change of membrane potential in photoreceptor cells. Drosophila visual signaling is initiated with the activation of rhodopsin by light. Rhodopsin is composed of a protein, opsin, covalently linked to a chromophore, 3-hydroxy-11-cis-retinal. Upon absorption of a light photon the chromophore is isomerized from the 11-cis to the all-trans configuration which induces a structural change that activates the opsin. This photoconversion activates heterotrimeric Gq protein via GTP-GDP exchange, releasing the G(alpha)q subunit. G(alpha)q activates PLC, generating InsP3 and DAG from PIP2. DAG may further release polyunsaturated fatty acids (PUFAs) via action of DAG lipase. This reaction leads to the opening of cation-selective channels (trp and trpl genes) and causes the depolarization of the photoreceptor cells. The transduction proteins rhodopsin, G(alpha)q, PLC, PKC, TRP, and TRPL are coordinated by a polymer of INAD scaffold proteins.

[Interactions and regulation (reference wiring, genes placed by orthology)]
  calm1b group (calm1b, calm2a, calml4a, calm3a, 109509015 [CALM], 109519524 [CALM]) binds myo3b/109524731 [MYO3].
  myo3b/109524731 [MYO3] binds actb1/109520242 [ACTB_G1].
  gng13b group (gng13b, 109520657 [GNAQ], 109527926 [GNAQ], 109511197 [GNG13]) activates plcb4b.
  plcb4b activates Diacylglycerol and D-myo-Inositol 1,4,5-trisphosphate.
  Diacylglycerol activates prkcab/prkca.
  prkcab/prkca activates trpc4b/109513659 [TRPC4]/109525637 [TRPC4] by phosphorylation.
  D-myo-Inositol 1,4,5-trisphosphate activates itpr1b/109522343 [ITPR1].
  Arachidonate activates trpc4b/109513659 [TRPC4]/109525637 [TRPC4].
  Calcium cation activates prkcab/prkca.
  Calcium cation binds calm1b group.
  Calcium cation acts indirectly on trpc4b/109513659 [TRPC4]/109525637 [TRPC4].

[Genes]
  grk3 (109527953): beta-adrenergic receptor kinase 2 [K00910; EC 2.7.11.15]
  calm1b (109508156): calmodulin [K02183]
  109509015: calmodulin-like [K02183]
  109519524: calmodulin [K02183]
  calm2a (109523201): calmodulin [K02183]
  calml4a (109525714): calmodulin-like protein 4 isoform X1 [K02183]
  calm3a (109526386): calmodulin [K02183]
  prkcab (109515231): protein kinase C alpha type [K02677; EC 2.7.11.13]
  prkca (109519811): protein kinase C alpha type [K02677; EC 2.7.11.13]
  camk2b2 (109507191): calcium/calmodulin-dependent protein kinase type II subunit beta-like isoform X1 [K04515; EC 2.7.11.17]
  109509908: calcium/calmodulin-dependent protein kinase type II subunit gamma-like isoform X1 [K04515; EC 2.7.11.17]
  109512904: calcium/calmodulin-dependent protein kinase type II delta chain isoform X1 [K04515; EC 2.7.11.17]
  109513440: calcium/calmodulin-dependent protein kinase type II subunit delta-like [K04515; EC 2.7.11.17]
  camk2a (109517116): calcium/calmodulin-dependent protein kinase type II subunit alpha [K04515; EC 2.7.11.17]
  camk2d2 (109519800): calcium/calmodulin-dependent protein kinase type II delta 2 chain isoform X1 [K04515; EC 2.7.11.17]
  109511197: guanine nucleotide-binding protein G(I)/G(S)/G(O) subunit gamma-13-like [K04547]
  gng13b (109530037): guanine nucleotide-binding protein G(I)/G(S)/G(O) subunit gamma-13-like [K04547]
  109520657: guanine nucleotide-binding protein G(q) subunit alpha [K04634]
  109527926: guanine nucleotide-binding protein G(q) subunit alpha-like [K04634]
  itpr1b (109521562): inositol 1,4,5-trisphosphate receptor type 1 isoform X1 [K04958]
  109522343: inositol 1,4,5-trisphosphate receptor type 1-like [K04958]
  109513659: short transient receptor potential channel 4-like [K04967]
  trpc4b (109516929): short transient receptor potential channel 4 [K04967]
  109525637: LOW QUALITY PROTEIN: short transient receptor potential channel 4-like [K04967]
  actb1 (109511281): actin, cytoplasmic 2 [K05692]
  109520242: actin, cytoplasmic 1 [K05692]
  plcb4b (109507221): 1-phosphatidylinositol 4,5-bisphosphate phosphodiesterase beta-4 isoform X1 [K05858; EC 3.1.4.11]
  myo3b (109507908): myosin-IIIb [K08834; EC 2.7.11.1]
  109524731: LOW QUALITY PROTEIN: myosin-IIIa-like [K08834; EC 2.7.11.1]
  dagla (109514382): sn1-specific diacylglycerol lipase [K13806; EC 3.1.1.116]
  daglb (109529295): sn1-specific diacylglycerol lipase [K13806; EC 3.1.1.116]
  ppef2a (109519557): LOW QUALITY PROTEIN: serine\/threonine-protein phosphatase with EF-hands 2-like [K13807; EC 3.1.3.16]
  ppef1 (109525744): serine\/threonine-protein phosphatase with EF-hands 1-like isoform X1 [K13807; EC 3.1.3.16]
